Peptidoglycan biosynthesis in Candidatus Photodesmus blepharonis

Class: Cell wall biogenesis. Proteins placed by automatic annotation (unreviewed entries).

Member: D-alanine--D-alanine ligase (EC 6.3.2.4). Genes: ddI (CF67_14072, A0A084CP20)
  2 D-alanine + ATP = D-alanyl-D-alanine + ADP + phosphate + H(+) [RHEA:11224]
Member: UDP-N-acetylmuramate dehydrogenase (EC 1.3.1.98). Genes: murB (CF67_04003, A0A084CMK2)
  UDP-N-acetyl-alpha-D-muramate + NADP(+) = UDP-N-acetyl-3-O-(1-carboxyvinyl)-alpha-D-glucosamine + NADPH + H(+) [RHEA:12248]
Member: glutamate racemase (EC 5.1.1.3). Genes: murI (CF67_13005, A0A084CP88)
  L-glutamate = D-glutamate [RHEA:12813]
Member: UDP-N-acetylmuramoyl-L-alanine--D-glutamate ligase (EC 6.3.2.9). Genes: murD (CF67_04124, A0A084CMU6)
  UDP-N-acetyl-alpha-D-muramoyl-L-alanine + D-glutamate + ATP = UDP-N-acetyl-alpha-D-muramoyl-L-alanyl-D-glutamate + ADP + phosphate + H(+) [RHEA:16429]
Member: UDP-N-acetylglucosamine 1-carboxyvinyltransferase (EC 2.5.1.7). Genes: murA (CF67_09038, A0A084CM35)
  phosphoenolpyruvate + UDP-N-acetyl-alpha-D-glucosamine = UDP-N-acetyl-3-O-(1-carboxyvinyl)-alpha-D-glucosamine + phosphate [RHEA:18681]
Member: UDP-N-acetylmuramate--L-alanine ligase (EC 6.3.2.8). Genes: murC (CF67_04127, A0A084CMU9)
  UDP-N-acetyl-alpha-D-muramate + L-alanine + ATP = UDP-N-acetyl-alpha-D-muramoyl-L-alanine + ADP + phosphate + H(+) [RHEA:23372]
Member: UDP-N-acetylmuramoyl-L-alanyl-D-glutamate--2,6-diaminopimelate ligase (EC 6.3.2.13). Genes: murE (CF67_04120, A0A084CMU3)
  UDP-N-acetyl-alpha-D-muramoyl-L-alanyl-D-glutamate + meso-2,6-diaminopimelate + ATP = UDP-N-acetyl-alpha-D-muramoyl-L-alanyl-gamma-D-glutamyl-meso-2,6-diaminopimelate + ADP + phosphate + H(+) [RHEA:23676]
Member: peptidoglycan glycosyltransferase (EC 2.4.99.28). Genes: ftsW (CF67_04125, A0A084CMU7), mrcA (CF67_04185, A0A084CMZ0), rodA (CF67_01054, A0A084CPJ1)
  [GlcNAc-(1->4)-Mur2Ac(oyl-L-Ala-gamma-D-Glu-L-Lys-D-Ala-D-Ala)](n)-di-trans,octa-cis-undecaprenyl diphosphate + beta-D-GlcNAc-(1->4)-Mur2Ac(oyl-L-Ala-gamma-D-Glu-L-Lys-D-Ala-D-Ala)-di-trans,octa-cis-undecaprenyl diphosphate = [GlcNAc-(1->4)-Mur2Ac(oyl-L-Ala-gamma-D-Glu-L-Lys-D-Ala-D-Ala)](n+1)-di-trans,octa-cis-undecaprenyl diphosphate + di-trans,octa-cis-undecaprenyl diphosphate + H(+) [RHEA:23708]
Member: UDP-N-acetylmuramoyl-tripeptide--D-alanyl-D-alanine ligase (EC 6.3.2.10). Genes: murF (CF67_04121, A0A084CMU4)
  D-alanyl-D-alanine + UDP-N-acetyl-alpha-D-muramoyl-L-alanyl-gamma-D-glutamyl-meso-2,6-diaminopimelate + ATP = UDP-N-acetyl-alpha-D-muramoyl-L-alanyl-gamma-D-glutamyl-meso-2,6-diaminopimeloyl-D-alanyl-D-alanine + ADP + phosphate + H(+) [RHEA:28374]
Member: phospho-N-acetylmuramoyl-pentapeptide-transferase (EC 2.7.8.13). Genes: mraY (CF67_04122, A0A084CMU5)
  UDP-N-acetyl-alpha-D-muramoyl-L-alanyl-gamma-D-glutamyl-meso-2,6-diaminopimeloyl-D-alanyl-D-alanine + di-trans,octa-cis-undecaprenyl phosphate = di-trans,octa-cis-undecaprenyl diphospho-N-acetyl-alpha-D-muramoyl-L-alanyl-D-glutamyl-meso-2,6-diaminopimeloyl-D-alanyl-D-alanine + UMP [RHEA:28386]
Member: undecaprenyldiphospho-muramoylpentapeptide beta-N-acetylglucosaminyltransferase (EC 2.4.1.227). Genes: murG (CF67_04126, A0A084CMU8)
  di-trans,octa-cis-undecaprenyl diphospho-N-acetyl-alpha-D-muramoyl-L-alanyl-D-glutamyl-meso-2,6-diaminopimeloyl-D-alanyl-D-alanine + UDP-N-acetyl-alpha-D-glucosamine = di-trans,octa-cis-undecaprenyl diphospho-[N-acetyl-alpha-D-glucosaminyl-(1->4)]-N-acetyl-alpha-D-muramoyl-L-alanyl-D-glutamyl-meso-2,6-diaminopimeloyl-D-alanyl-D-alanine + UDP + H(+) [RHEA:31227]
Other members. Genes: mviN (CF67_05024, A0A084CMI5), ftsI (CF67_04119, A0A084CMU2), dacC (CF67_01052, A0A084CPI9), mrdA (CF67_01055, A0A084CPJ2)
